Organism: Pseudomonas spelaei. Proteins placed by automatic annotation (unreviewed entries).

Sub-pathway: menaquinol from 1,4-dihydroxy-2-naphthoate
Step 2 of 2: demethylmenaquinone methyltransferase (EC 2.1.1.163); 2-methoxy-6-polyprenyl-1,4-benzoquinol methylase (EC 2.1.1.201). Genes: ubiE (GNF76_09455, A0A6I3WBJ4)
  a 2-demethylmenaquinol + S-adenosyl-L-methionine = a menaquinol + S-adenosyl-L-homocysteine + H(+) [RHEA:42640]
  a 2-methoxy-6-(all-trans-polyprenyl)benzene-1,4-diol + S-adenosyl-L-methionine = a 5-methoxy-2-methyl-3-(all-trans-polyprenyl)benzene-1,4-diol + S-adenosyl-L-homocysteine + H(+) [RHEA:28286]

Pathway: menaquinone biosynthesis (quinol/quinone metabolism) in Pseudomonas spelaei.
